# 5 > 3 > 6 > 2

Organism: Solanum tuberosum
Source: MapMan bin assignment (Mercator4 v7, UniTato)

Genes assigned to this bin (3):
- Soltu.DM.01G042210
- Soltu.DM.11G015860
- Soltu.DM.09G028900

Identifier: 5.3.6.2
Parent bin: Lipid metabolism > sphingolipid metabolism > sphingolipid homeostasis
